A KEGG organism pathway
Organism: Emticicia sp. 21SJ11W-3 (Prokaryotes > Bacteria > Bacteroidota > Emticicia)
Projected from a reference pathway through KEGG orthologs, so not all of it need apply to this organism.

Reaction sequence 1:
1) D-Fructose 6-phosphate + D-Glyceraldehyde 3-phosphate <=> D-Erythrose 4-phosphate + D-Xylulose 5-phosphate (R01067, EC 2.2.1.1). Catalysed by transketolase: MB380_15875, MB380_15890.
2) D-Erythrose 4-phosphate + D-Fructose 6-phosphate <=> Sedoheptulose 7-phosphate + D-Glyceraldehyde 3-phosphate. Sedoheptulose 7-phosphate + D-Glyceraldehyde 3-phosphate <=> D-Erythrose 4-phosphate + D-Fructose 6-phosphate (R08575, EC 2.2.1.2). Catalysed by transaldolase: fsa (MB380_02320), fsa (MB380_06800).
3) Sedoheptulose 7-phosphate + D-Glyceraldehyde 3-phosphate <=> D-Ribose 5-phosphate + D-Xylulose 5-phosphate (R01641, EC 2.2.1.1). Catalysed by transketolase: MB380_15875, MB380_15890.
4) D-Xylulose 5-phosphate <=> D-Ribulose 5-phosphate. D-Ribulose 5-phosphate <=> D-Xylulose 5-phosphate (R01529, EC 5.1.3.1). Catalysed by ribulose-phosphate 3-epimerase: rpe (MB380_07370).
5) D-Ribulose 5-phosphate <=> D-Ribose 5-phosphate. D-Ribose 5-phosphate <=> D-Ribulose 5-phosphate (R01056, EC 5.3.1.6). Catalysed by ribose 5-phosphate isomerase B: rpiB (MB380_09255).

Reaction sequence 2 (genes listed for only part of it):
1) beta-D-Glucose 6-phosphate => D-Glucono-1,5-lactone 6-phosphate. Reaction R02736 or R10907. No gene is listed for this step.
2) D-Glucono-1,5-lactone 6-phosphate => 6-Phospho-D-gluconate. D-Glucono-1,5-lactone 6-phosphate + H2O <=> 6-Phospho-D-gluconate (R02035, EC 3.1.1.31). Catalysed by 6-phosphogluconolactonase: MB380_00350.
3) 6-Phospho-D-gluconate => D-Ribulose 5-phosphate. 6-Phospho-D-gluconate + NADP+ <=> D-Ribulose 5-phosphate + CO2 + NADPH + H+ (R01528, EC 1.1.1.44). Catalysed by 6-phosphogluconate dehydrogenase: gnd (MB380_20635). Alternatively: 6-Phospho-D-gluconate + NAD+ <=> D-Ribulose 5-phosphate + CO2 + NADH + H+ (R10221, EC 1.1.1.343). Catalysed by 6-phosphogluconate dehydrogenase: gnd.
4) D-Ribulose 5-phosphate <=> D-Xylulose 5-phosphate. Reaction R01529 (rpe), as in step 4 of reaction sequence 1.
5) From the product of step 3: D-Ribulose 5-phosphate <=> D-Ribose 5-phosphate. Reaction R01056 (rpiB), as in step 5 of reaction sequence 1.
6) D-Ribose 5-phosphate + D-Xylulose 5-phosphate <=> Sedoheptulose 7-phosphate + D-Glyceraldehyde 3-phosphate. Reaction R01641 (MB380_15875, MB380_15890), as in step 3 of reaction sequence 1.
7) Sedoheptulose 7-phosphate + D-Glyceraldehyde 3-phosphate <=> D-Erythrose 4-phosphate + D-Fructose 6-phosphate. Reaction R08575 (fsa), as in step 2 of reaction sequence 1.
8) D-Erythrose 4-phosphate + D-Xylulose 5-phosphate <=> D-Fructose 6-phosphate + D-Glyceraldehyde 3-phosphate. Reaction R01067 (MB380_15875, MB380_15890), as in step 1 of reaction sequence 1.
9) D-Fructose 6-phosphate <=> alpha-D-Glucose 6-phosphate. alpha-D-Glucose 6-phosphate <=> D-Fructose 6-phosphate (R13199, EC 5.3.1.9). Catalysed by glucose-6-phosphate isomerase: pgi (MB380_09925).
10) alpha-D-Glucose 6-phosphate <=> beta-D-Glucose 6-phosphate (R02739, EC 5.3.1.9). Catalysed by glucose-6-phosphate isomerase: pgi.

Reaction sequence 3 (genes listed for only part of it):
1) D-Ribulose 5-phosphate + Formaldehyde <=> D-arabino-Hex-3-ulose 6-phosphate. Reaction R05338. No gene is listed for this step.
2) D-arabino-Hex-3-ulose 6-phosphate <=> D-Fructose 6-phosphate. Reaction R05339. No gene is listed for this step.
3) D-Fructose 6-phosphate => D-Fructose 1,6-bisphosphate. ATP + D-Fructose 6-phosphate <=> ADP + D-Fructose 1,6-bisphosphate (R00756, EC 2.7.1.11). Catalysed by 6-phosphofructokinase 1: pfkA (MB380_05535); 6-phosphofructokinase 2: MB380_16515.
4) D-Fructose 1,6-bisphosphate <=> D-Glyceraldehyde 3-phosphate. D-Fructose 1,6-bisphosphate <=> Glycerone phosphate + D-Glyceraldehyde 3-phosphate (R01068, EC 4.1.2.13). Catalysed by fructose-bisphosphate aldolase, class II: MB380_07835, fbaA (MB380_21760).

Further reactions:
- 2-Dehydro-3-deoxy-6-phospho-D-gluconate <=> D-Glyceraldehyde 3-phosphate + Pyruvate (R05605, EC 4.1.2.14). Catalysed by 2-dehydro-3-deoxyphosphogluconate aldolase / (4S)-4-hydroxy-2-oxoglutarate aldolase: MB380_20155.
- D-Ribose 5-phosphate <=> 5-Phospho-alpha-D-ribose 1-diphosphate. ATP + D-Ribose 5-phosphate <=> AMP + 5-Phospho-alpha-D-ribose 1-diphosphate (R01049, EC 2.7.6.1). Catalysed by ribose-phosphate pyrophosphokinase: MB380_10400.
- 2-Dehydro-3-deoxy-D-gluconate => 2-Dehydro-3-deoxy-6-phospho-D-gluconate. ATP + 2-Dehydro-3-deoxy-D-gluconate <=> ADP + 2-Dehydro-3-deoxy-6-phospho-D-gluconate (R01541, EC 2.7.1.45). Catalysed by 2-dehydro-3-deoxygluconokinase: MB380_20160.
- D-Glyceraldehyde 3-phosphate => 3-Phospho-D-glycerate. D-Glyceraldehyde 3-phosphate + NADP+ + H2O <=> 3-Phospho-D-glycerate + NADPH + H+ (R01058, EC 1.2.1.9). Catalysed by glyceraldehyde-3-phosphate dehydrogenase (NADP+): MB380_21040.
- alpha-D-Glucose 6-phosphate <=> beta-D-Fructose 6-phosphate (R02740, EC 5.3.1.9). Catalysed by glucose-6-phosphate isomerase: pgi.
- D-Gluconic acid => 6-Phospho-D-gluconate. ATP + D-Gluconic acid <=> ADP + 6-Phospho-D-gluconate (R01737, EC 2.7.1.12). Catalysed by gluconokinase: MB380_20640.
- D-Glucono-1,5-lactone => D-Gluconic acid. D-Glucono-1,5-lactone + H2O <=> D-Gluconic acid (R01519, EC 3.1.1.17). Catalysed by gluconolactonase: MB380_06525, MB380_19480.
- D-Ribose <=> D-Ribose 5-phosphate. ATP + D-Ribose <=> ADP + D-Ribose 5-phosphate (R01051, EC 2.7.1.15). Catalysed by ribokinase: rbsK (MB380_16765).
- alpha-D-Ribose 1-phosphate <=> D-Ribose 5-phosphate (R01057, EC 5.4.2.2). Catalysed by phosphoglucomutase: MB380_20820.
- beta-D-Glucose <=> D-Glucono-1,5-lactone. beta-D-Glucose + NAD+ <=> D-Glucono-1,5-lactone + NADH + H+ (R01520, EC 1.1.1.47). Catalysed by glucose 1-dehydrogenase: MB380_14120, MB380_17970.
- beta-D-Glucose <=> D-Glucono-1,5-lactone. beta-D-Glucose + NADP+ <=> D-Glucono-1,5-lactone + NADPH + H+ (R01521, EC 1.1.1.47). Catalysed by glucose 1-dehydrogenase: MB380_14120, MB380_17970.
- 2-Deoxy-D-ribose 5-phosphate <=> D-Glyceraldehyde 3-phosphate. 2-Deoxy-D-ribose 5-phosphate <=> D-Glyceraldehyde 3-phosphate + Acetaldehyde (R01066, EC 4.1.2.4). Catalysed by deoxyribose-phosphate aldolase: deoC (MB380_15925).
- Deoxyribose <=> 2-Deoxy-D-ribose 5-phosphate. 2-Deoxy-D-ribose 5-phosphate + ADP <=> Deoxyribose + ATP (R02750, EC 2.7.1.15). Catalysed by ribokinase: rbsK.
- D-Glucose => D-Glucono-1,5-lactone. D-Glucose + Ubiquinone <=> D-Glucono-1,5-lactone + Ubiquinol (R06620, EC 1.1.5.2). Catalysed by quinoprotein glucose dehydrogenase: MB380_09520, MB380_16050.

The pathway described above: Pentose phosphate pathway - Emticicia sp. 21SJ11W-3
KEGG pathway emz00030
Class: Metabolism > Carbohydrate metabolism

The pentose phosphate pathway is a process of glucose turnover that produces NADPH as reducing equivalents and pentoses as essential parts of nucleotides. There are two different phases in the pathway. One is irreversible oxidative phase in which glucose-6P is converted to ribulose-5P by oxidative decarboxylation, and NADPH is generated. The other is reversible non-oxidative phase in which phosphorylated sugars are interconverted to generate xylulose-5P, ribulose-5P, and ribose-5P. Phosphoribosyl pyrophosphate (PRPP) formed from ribose-5P is an activated compound used in the biosynthesis of histidine and purine/pyrimidine nucleotides. This pathway map also shows the Entner-Doudoroff pathway where 6-P-gluconate is dehydrated and then cleaved into pyruvate and glyceraldehyde-3P.

Modules complete in this genome:
- PRPP biosynthesis, ribose-5P => PRPP (M00005)
- Pentose phosphate pathway, non-oxidative phase, fructose-6P => ribose-5P (M00007)
